Organism: Vibrio galatheae. Proteins placed by automatic annotation (unreviewed entries).

Sub-pathway: prephenate from chorismate
Step 1 of 1: chorismate mutase (EC 5.4.99.5); prephenate dehydrogenase (EC 1.3.1.12). Genes: tyrA (TW81_08025, A0A0F4NLI0)
  chorismate = prephenate [RHEA:13897]
  prephenate + NAD(+) = 3-(4-hydroxyphenyl)pyruvate + CO2 + NADH [RHEA:13869]
Step 1 of 1: chorismate mutase (EC 5.4.99.5); prephenate dehydratase (EC 4.2.1.51). Genes: pheA (TW81_08070, A0A0F4NLJ3)
  chorismate = prephenate [RHEA:13897]
  prephenate + H(+) = 3-phenylpyruvate + CO2 + H2O [RHEA:21648]

Pathway: prephenate biosynthesis (metabolic intermediate biosynthesis) in Vibrio galatheae.
